# Phosphotransferase system (PTS) - Spiroplasma sabaudiense
KEGG pathway ssab02060
Organism: Spiroplasma sabaudiense (Prokaryotes > Bacteria > Mycoplasmatota > Spiroplasma)
Projected from a reference pathway through KEGG orthologs, so not all of it need apply to this organism.
Only part of this genome's gene assignments is listed here.
Class: Environmental Information Processing > Membrane transport

## Interactions and regulation (reference wiring, genes placed by orthology)
- ptsI activates ptsH by phosphorylation.
- ptsH activates the complex of crr + ptsG1, nagE1/nagE2, the complex of ptsG2 + crr, crr, the complex of treB + crr, the complex of murP + crr, the complex of celB1/celB2 + celA1/celA2/SSABA_v1c08930 [celA] + celC1/celC2 and mtlA2 by phosphorylation.
- The complex of crr + ptsG1 is linked to D-Glucose 6-phosphate (relation type not given).
- nagE1/nagE2 is linked to N-Acetyl-D-glucosamine 6-phosphate (relation type not given).
- The complex of ptsG2 + crr is linked to Maltose 6'-phosphate/D-Glucose 6-phosphate (relation type not given).
- crr is linked to Arbutin 6-phosphate/Salicin 6-phosphate/6-Phospho-beta-D-glucosyl-(1,4)-D-glucose (relation type not given).
- The complex of murP + crr is linked to N-Acetylmuramic acid 6-phosphate (relation type not given).
- The complex of treB + crr is linked to alpha,alpha'-Trehalose 6-phosphate (relation type not given).
- mtlA2 is linked to D-Mannitol 1-phosphate (relation type not given).
- The complex of celB1/celB2 + celA1/celA2/SSABA_v1c08930 [celA] + celC1/celC2 is linked to N,N'-Diacetylchitobiose 6'-phosphate/6-Phospho-beta-D-glucosyl-(1,4)-D-glucose (relation type not given).
- ptsH activates fruA1/fruA2/fruA3 by phosphorylation.
- D-Glucose is linked to the complex of crr + ptsG1 (relation type not given).
- fruK is linked to beta-D-Fructose 1,6-bisphosphate (relation type not given).
- N-Acetyl-D-glucosamine is linked to nagE1/nagE2 (relation type not given).
- Maltose/D-Glucose is linked to the complex of ptsG2 + crr (relation type not given).
- Arbutin/Salicin/Cellobiose is linked to crr (relation type not given).
- alpha,alpha-Trehalose is linked to the complex of treB + crr (relation type not given).
- N-Acetylmuramate is linked to the complex of murP + crr (relation type not given).
- Mannitol is linked to mtlA2 (relation type not given).
- Cellobiose/Chitobiose is linked to the complex of celB1/celB2 + celA1/celA2/SSABA_v1c08930 [celA] + celC1/celC2 (relation type not given).

## Genes
- fruK (SSABA_v1c06740): 1-phosphofructokinase [K00882; EC 2.7.1.56]
- celC1 (SSABA_v1c08060): PTS system cellobiose-specific IIA component [K02759; EC 2.7.1.196, 2.7.1.205]
- celC2 (SSABA_v1c08950): PTS system cellobiose-specific IIA component [K02759; EC 2.7.1.196, 2.7.1.205]
- celA1 (SSABA_v1c04000): PTS system cellobiose-specific IIB component [K02760; EC 2.7.1.196, 2.7.1.205]
- celA2 (SSABA_v1c08070): PTS system cellobiose-specific IIB component [K02760; EC 2.7.1.196, 2.7.1.205]
- SSABA_v1c08930: hypothetical protein [K02760; EC 2.7.1.196, 2.7.1.205]
- celB1 (SSABA_v1c04030): cellobiose PTS system EIIC component [K02761]
- celB2 (SSABA_v1c08920): cellobiose PTS system EIIC component [K02761]
- fruA1 (SSABA_v1c01020): PTS system fructose-specific IIABC component [K02770; EC 2.7.1.202]
- fruA2 (SSABA_v1c06730): PTS system fructose-specific IIABC component [K02770; EC 2.7.1.202]
- fruA3 (SSABA_v1c08460): PTS system fructose-specific IIABC component [K02770; EC 2.7.1.202]
- crr (SSABA_v1c00950): sugar PTS system EIIA component [K02777; EC 2.7.1.-]
- ptsG1 (SSABA_v1c05220): PTS system glucose-specific IIBC component [K02779; EC 2.7.1.199]
- ptsH (SSABA_v1c00930): phosphocarrier protein HPr [K02784]
- ptsG2 (SSABA_v1c07950): PTS system glucose-specific IIBC component [K02791; EC 2.7.1.199, 2.7.1.208]
- mtlA2 (SSABA_v1c08620): PTS system mannitol-specific IIBC component [K02800; EC 2.7.1.197]
- nagE1 (SSABA_v1c03550): PTS system N-acetylglucosamine-specific IIC component [K02804; EC 2.7.1.193]
- nagE2 (SSABA_v1c04600): PTS system N-acetylglucosamine-specific IIC component [K02804; EC 2.7.1.193]
- treB (SSABA_v1c03820): PTS system trehalose-specific IIBC component [K02819; EC 2.7.1.201]
- ptsI (SSABA_v1c00940): phosphoenolpyruvate-protein phosphotransferase [K08483; EC 2.7.3.9]
- murP (SSABA_v1c08840): PTS system N-acetylmuramic acid-specific EIIBC component [K11192; EC 2.7.1.192]
